Pathway: Starch and sucrose metabolism - Algoriphagus sanaruensis
KEGG pathway alm00500
Organism: Algoriphagus sanaruensis (Prokaryotes > Bacteria > Bacteroidota > Algoriphagus)
Genes are placed on KEGG's reference pathway by orthology. The organism may not use every step.
Class: Metabolism > Carbohydrate metabolism

Glycogen degradation, glycogen => glucose-6P (module M00855, partly present):
(1) Starch => D-Glucose 1-phosphate. Starch + Orthophosphate <=> Amylose + D-Glucose 1-phosphate (R02111, EC 2.4.1.1). Catalysed by glycogen phosphorylase: AO498_02805.
(2) D-Glucose 1-phosphate <=> D-Glucose 6-phosphate (R08639, EC 5.4.2.2). Catalysed by phosphoglucomutase: AO498_10755.

Further reactions:
  ADP-glucose => Amylose. ADP-glucose + Amylose <=> ADP + Amylose (R02421, EC 2.4.1.21). Catalysed by starch synthase: AO498_03930.
  Amylose <=> Starch (R02110, EC 2.4.1.18). Catalysed by 1,4-alpha-glucan branching enzyme: AO498_09135.
  D-Glucose => D-Glucose 6-phosphate. ATP + D-Glucose <=> ADP + D-Glucose 6-phosphate (R00299, EC 2.7.1.2). Catalysed by glucokinase: AO498_06070, AO498_11300.
  D-Glucose 6-phosphate <=> D-Fructose 6-phosphate (R00771, EC 5.3.1.9). Catalysed by glucose-6-phosphate isomerase: pgi (AO498_14345).
  Cellobiose => D-Glucose. Cellobiose + H2O <=> 2 D-Glucose (R00306, EC 3.2.1.21). Catalysed by beta-glucosidase: AO498_08400, AO498_15615, AO498_15075.
  Cellulose => Cellodextrin. Cellulose + H2O <=> Cellulose + Cellodextrin (R11307, EC 3.2.1.4). Catalysed by endoglucanase: AO498_07215.
  Cellodextrin => Cellobiose + D-Glucose. Cellodextrin + (n-2) H2O <=> (n-2) D-Glucose + Cellobiose (R02887, EC 3.2.1.21). Catalysed by beta-glucosidase: AO498_08400, AO498_15615, AO498_15075.
  Cellodextrin <=> Cellobiose (R11308, EC 3.2.1.4). Catalysed by endoglucanase: AO498_07215.
  Starch => D-Glucose. Starch + H2O <=> D-Glucose + Starch (R01790, EC 3.2.1.3). Catalysed by glucan 1,4-alpha-glucosidase: AO498_05945, AO498_15685.
  Starch <=> Dextrin + Maltose (R02112, EC 3.2.1.1). Catalysed by alpha-amylase: AO498_12460; alpha-amylase: AO498_00860.
  Maltose => D-Glucose. Maltose + H2O <=> 2 D-Glucose (R00028, EC 3.2.1.20). Catalysed by alpha-glucosidase: AO498_12485.
  Dextrin => D-Glucose. Dextrin + H2O <=> D-Glucose + Dextrin (R01791, EC 3.2.1.3). Catalysed by glucan 1,4-alpha-glucosidase: AO498_05945, AO498_15685.
  Maltodextrin => Maltose. Maltodextrin + H2O <=> Maltose (R11262, EC 3.2.1.1). Catalysed by alpha-amylase: AO498_12460; alpha-amylase: AO498_00860.
  Sucrose => D-Glucose + D-Fructose. Sucrose + H2O <=> D-Fructose + D-Glucose (R00801, EC 3.2.1.20). Catalysed by alpha-glucosidase: AO498_12485.
  D-Fructose => D-Fructose 6-phosphate. ATP + D-Fructose <=> ADP + D-Fructose 6-phosphate (R00760, EC 2.7.1.4). Catalysed by fructokinase: AO498_12905.
  Sucrose => D-Fructose + Amylose. Sucrose + Amylose <=> D-Fructose + Amylose (R01823, EC 2.4.1.4). Catalysed by amylosucrase: AO498_04570.
  beta-D-Glucoside => D-Glucose. beta-D-Glucoside + H2O <=> D-Glucose + ROH (R03527, EC 3.2.1.21). Catalysed by beta-glucosidase: AO498_08400, AO498_15615, AO498_15075.
